SLC-mediated transport of organic anions

Organism: Saccharomyces cerevisiae
Source: Reactome R-SCE-9955298; GO: transmembrane transport (GO:0055085)

Inferred computationally, by protein orthology, from the curated human pathway; names of forms and residue numbers follow that pathway's proteins.

Part of: SLC-mediated transmembrane transport
Sub-pathways:
- Organic anion transport by SLC5/17/25 transporters
- Transport of organic anions

Genes (sub-pathways included) (6): CTP1, DIC1, ESBP6, MCH2, MCH4, MCH5